# Lysine degradation - Sphingopyxis alaskensis
KEGG pathway sal00310
Organism: Sphingopyxis alaskensis (Prokaryotes > Bacteria > Alphaproteobacteria > Sphingopyxis)
Genes are placed on KEGG's reference pathway by orthology. The organism may not use every step.
Class: Metabolism > Amino acid metabolism

[Reactions]
  5-Oxopentanoate <=> Glutarate. 5-Oxopentanoate + NAD+ + H2O <=> Glutarate + NADH + H+ (R02401, EC 1.2.1.20). Catalysed by succinate-semialdehyde dehydrogenase / glutarate-semialdehyde dehydrogenase: Sala_2116.
  Glutarate => Glutaryl-CoA. Glutarate + Succinyl-CoA <=> Glutaryl-CoA + Succinate (R13035, EC 2.8.3.-). Catalysed by glutaryl-CoA transferase: Sala_2880.
  Glutaryl-CoA => Crotonoyl-CoA. Glutaryl-CoA + Electron-transferring flavoprotein <=> Crotonoyl-CoA + Reduced electron-transferring flavoprotein + CO2 (R02488, EC 1.3.8.6). Catalysed by glutaryl-CoA dehydrogenase: Sala_2879.
  Crotonoyl-CoA => (S)-3-Hydroxybutanoyl-CoA. (S)-3-Hydroxybutanoyl-CoA <=> Crotonoyl-CoA + H2O (R03026, EC 4.2.1.17). Catalysed by enoyl-CoA hydratase: Sala_3055.
  Acetoacetyl-CoA => Acetyl-CoA. 2 Acetyl-CoA <=> CoA + Acetoacetyl-CoA (R00238, EC 2.3.1.9). Catalysed by acetyl-CoA C-acetyltransferase: Sala_1637, Sala_1809, Sala_2896, Sala_3158, Sala_0781, Sala_1006, Sala_1244, Sala_0110, Sala_1005, Sala_2162.
  L-2-Aminoadipate 6-semialdehyde <=> L-2-Aminoadipate (R13037). Catalysed by L-aminoadipate-semialdehyde dehydrogenase: Sala_1810.
  [Dihydrolipoyllysine-residue succinyltransferase] S-glutaryldihydrolipoyllysine => Glutaryl-CoA. Glutaryl-CoA + Enzyme N6-(dihydrolipoyl)lysine <=> CoA + [Dihydrolipoyllysine-residue succinyltransferase] S-glutaryldihydrolipoyllysine (R02571, EC 2.3.1.61). Catalysed by 2-oxoglutarate dehydrogenase E2 component (dihydrolipoamide succinyltransferase): Sala_2227.
  Enzyme N6-(dihydrolipoyl)lysine => Enzyme N6-(lipoyl)lysine. Enzyme N6-(dihydrolipoyl)lysine + NAD+ <=> Enzyme N6-(lipoyl)lysine + NADH + H+ (R07618, EC 1.8.1.4). Catalysed by dihydrolipoyl dehydrogenase: Sala_1237, Sala_2225, Sala_0121.
  4-Trimethylammoniobutanal => 4-Trimethylammoniobutanoate. 4-Trimethylammoniobutanal + NAD+ + H2O <=> 4-Trimethylammoniobutanoate + NADH + H+ (R03283, EC 1.2.1.3). Catalysed by aldehyde dehydrogenase (NAD+): Sala_0154, Sala_0902.
